UDP-alpha-D-glucuronate biosynthesis in Agromyces hippuratus

Class: Nucleotide-sugar biosynthesis. Proteins placed by automatic annotation (unreviewed entries).

Sub-pathway: UDP-alpha-D-glucuronate from UDP-alpha-D-glucose
Step 1 of 1: UDP-glucose 6-dehydrogenase (EC 1.1.1.22). Genes: BJY17_001405 (A0A852WSX3)
  UDP-alpha-D-glucose + 2 NAD(+) + H2O = UDP-alpha-D-glucuronate + 2 NADH + 3 H(+) [RHEA:23596]
